One subsystem of EMBL GEMs Morganella psychrotolerans GCSL P101, a genome-scale metabolic model of Morganella psychrotolerans GCSL P101: 60 reactions and 42 genes.
The model file names no subsystems; reactions are grouped by the subsystem or pathway that their identifiers have in BiGG, VMH, KEGG or MetaCyc, so a group may be only a fragment of its pathway.

reaction | equation | compartment | EC | gene rule | PMID
Enterobacterial common antigen transferase (flippase, cytoplasm to periplasm) | Undecaprenyl-diphospho N-acetylglucosamine-N-acetylmannosaminuronate-N-acetamido-4,6-dideoxy-D-galactose [cytosol] -> Undecaprenyl-diphospho N-acetylglucosamine-N-acetylmannosaminuronate-N-acetamido-4,6-dideoxy-D-galactose [periplasm] | several | - | wzxE | -
Enterobacterial common antigen polymerase (periplasm) | 2 Undecaprenyl-diphospho N-acetylglucosamine-N-acetylmannosaminuronate-N-acetamido-4,6-dideoxy-D-galactose -> (enterobacterial common antigen)x2 undecaprenyl-diphosphate + H+ + Undecaprenyl diphosphate | periplasm | - | wzyE and wzzE | -
Enterobacterial common antigen polymerase (periplasm) | (enterobacterial common antigen)x2 undecaprenyl-diphosphate + Undecaprenyl-diphospho N-acetylglucosamine-N-acetylmannosaminuronate-N-acetamido-4,6-dideoxy-D-galactose -> (enterobacterial common antigen)x3 undecaprenyl-diphosphate + H+ + Undecaprenyl diphosphate | periplasm | - | wzyE and wzzE | -
Enterobacterial common antigen polymerase (periplasm) | (enterobacterial common antigen)x3 undecaprenyl-diphosphate + Undecaprenyl-diphospho N-acetylglucosamine-N-acetylmannosaminuronate-N-acetamido-4,6-dideoxy-D-galactose -> (enterobacterial common antigen)x4 undecaprenyl-diphosphate + H+ + Undecaprenyl diphosphate | periplasm | - | wzyE and wzzE | -
Enterobacterial common antigen (x4) O-antigen ligase (periplasm) | Core oligosaccharide lipid A + (enterobacterial common antigen)x4 undecaprenyl-diphosphate -> (enterobacterial common antigen)x4 core oligosaccharide lipid A + H+ + Undecaprenyl diphosphate | periplasm | - | - | -
Enterobacterial common antigen (x4) core oligosaccharide lipid A transport via ABC system (periplasm to extracellular) | ATP [cytosol] + H2O [cytosol] + (enterobacterial common antigen)x4 core oligosaccharide lipid A [periplasm] -> ADP [cytosol] + H+ [cytosol] + Phosphate [cytosol] + (enterobacterial common antigen)x4 core oligosaccharide lipid A [extracellular space] | several | - | lptF and lptG and lptB and lptA and lptC | -
Lipid A core kinase (periplasm) | Core oligosaccharide lipid A + Undecaprenyl diphosphate -> Core oligosaccharide lipid A diphosphate + Undecaprenyl phosphate | periplasm | - | ABD043_RS07715 | -
Core oligosaccharide lipid A diphosphate transport via ABC system (periplasm to extracellular) | ATP [cytosol] + H2O [cytosol] + Core oligosaccharide lipid A diphosphate [periplasm] -> ADP [cytosol] + H+ [cytosol] + Phosphate [cytosol] + Core oligosaccharide lipid A diphosphate [extracellular space] | several | - | lptF and lptG and lptB and lptA and lptC | -
Undecaprenyl phosphate transport (cytoplasm to periplasm) | Undecaprenyl phosphate [periplasm] -> Undecaprenyl phosphate [cytosol] | several | - | - | -
Undecaprenyl phosphate-L-Ara4FN transferase | Undecaprenyl phosphate + Uridine 5''-diphospho-{beta}-4-deoxy-4-formamido-L-arabinose -> Undecaprenyl phosphate-4-amino-4-formyl-L-arabinose + UDP | cytosol | - | - | -
Undecaprenyl phosphate-L-Ara4FN formylase | H2O + Undecaprenyl phosphate-4-amino-4-formyl-L-arabinose -> Formate + Undecaprenyl phosphate-4-amino-4-deoxy-L-arabinose | cytosol | - | arnD | -
Transport (cytoplasm to periplasm) | Undecaprenyl phosphate-4-amino-4-deoxy-L-arabinose [cytosol] -> Undecaprenyl phosphate-4-amino-4-deoxy-L-arabinose [periplasm] | several | - | WP_067363123.1 and arnE | -
4-amino-4-deoxy-L-arabinotransferase (LPS lipid A modification, periplasmic face of membrane)) | Core oligosaccharide lipid A + Undecaprenyl phosphate-4-amino-4-deoxy-L-arabinose -> 4-Amino-4-deoxy-L-arabinose modified core oligosaccharide lipid A + Undecaprenyl phosphate | periplasm | - | arnT | -
Arabinose modified core oligosaccharide lipid A transport via ABC system (periplasm to extracellular) | ATP [cytosol] + H2O [cytosol] + 4-Amino-4-deoxy-L-arabinose modified core oligosaccharide lipid A [periplasm] -> ADP [cytosol] + H+ [cytosol] + Phosphate [cytosol] + 4-Amino-4-deoxy-L-arabinose modified core oligosaccharide lipid A [extracellular space] | several | - | lptF and lptG and lptB and lptA and lptC | -
KDO(2)-lipid IV A transport via ABC system (periplasm to extracellular) | ATP [cytosol] + H2O [cytosol] + KDO(2)-lipid IV(A) [periplasm] -> ADP [cytosol] + H+ [cytosol] + Phosphate [cytosol] + KDO(2)-lipid IV(A) [extracellular space] | several | - | lptF and lptG and lptB and lptA and lptC | -
3-deoxy -D-manno-octulosonic -acid 8-phosphate synthase | D-Arabinose 5-phosphate + H2O + Phosphoenolpyruvate -> 3-Deoxy-D-manno-octulosonate 8-phosphate + Phosphate | cytosol | 2.5.1.55 | kdsA | -
3-deoxy-manno-octulosonate-8-phosphatase | H2O + 3-Deoxy-D-manno-octulosonate 8-phosphate -> 3-Deoxy-D-manno-2-octulosonate + Phosphate | cytosol | 3.1.3.45 | kdsC | -
3-deoxy-manno-octulosonate cytidylyltransferase | CTP + 3-Deoxy-D-manno-2-octulosonate -> CMP-3-deoxy-D-manno-octulosonate + Diphosphate | cytosol | 2.7.7.38 | kdsB | -
3-deoxy-D-manno-octulosonic acid transferase | CMP-3-deoxy-D-manno-octulosonate + 2,3,2'3'-Tetrakis(beta-hydroxymyristoyl)-D-glucosaminyl-1,6-beta-D-glucosamine 1,4'-bisphosphate -> CMP + H+ + KDO-lipid IV(A) | cytosol | 2.4.99.12 | waaA | -
3-deoxy-D-manno-octulosonic acid transferase | CMP-3-deoxy-D-manno-octulosonate + KDO-lipid IV(A) -> CMP + H+ + KDO(2)-lipid IV(A) | cytosol | 2.4.99.13 | waaA | -
Endotoxin Synthesis (lauroyl transferase) | Dodecanoyl-ACP (n-C12:0ACP) + KDO(2)-lipid IV(A) -> Acyl carrier protein + KDO(2)-lipid IV(A) with laurate | cytosol | 2.3.1.241 | ABD043_RS06950 | -
UDP-N-acetylglucosamine acyltransferase | (R)-3-Hydroxytetradecanoyl-[acyl-carrier protein] + UDP-N-acetyl-D-glucosamine <-> Acyl carrier protein + UDP-3-O-(3-hydroxytetradecanoyl)-N-acetylglucosamine | cytosol | 2.3.1.129 | lpxA or (lpxA and ABD043_RS12240) | -
UDP-3-O-acetylglucosamine deacetylase | H2O + UDP-3-O-(3-hydroxytetradecanoyl)-N-acetylglucosamine -> Acetate + UDP-3-O-(3-hydroxytetradecanoyl)-D-glucosamine | cytosol | 3.5.1.108 | lpxC | -
UDP-3-O-(3-hydroxymyristoyl)glucosamine acyltransferase | (R)-3-Hydroxytetradecanoyl-[acyl-carrier protein] + UDP-3-O-(3-hydroxytetradecanoyl)-D-glucosamine -> Acyl carrier protein + H+ + UDP-2,3-bis(3-hydroxytetradecanoyl)glucosamine | cytosol | 2.3.1.191 | lpxD | -
Lipid A disaccaride synthase | 2,3-Bis(3-hydroxytetradecanoyl)-beta-D-glucosaminyl 1-phosphate + UDP-2,3-bis(3-hydroxytetradecanoyl)glucosamine -> H+ + Lipid A Disaccharide + UDP | cytosol | 2.4.1.182 | lpxB | -
Tetraacyldisaccharide 4'kinase | ATP + Lipid A Disaccharide -> ADP + H+ + 2,3,2'3'-Tetrakis(beta-hydroxymyristoyl)-D-glucosaminyl-1,6-beta-D-glucosamine 1,4'-bisphosphate | cytosol | 2.7.1.130 | lpxK | -
UDP-sugar hydrolase | H2O + UDP-2,3-bis(3-hydroxytetradecanoyl)glucosamine -> 2 H+ + 2,3-Bis(3-hydroxytetradecanoyl)-beta-D-glucosaminyl 1-phosphate + UMP | cytosol | 3.6.1.54 | ushA | -
Endotoxin Synthesis (myristoyl transferase) | KDO(2)-lipid IV(A) with laurate + Myristoyl-ACP (n-C14:0ACP) -> Acyl carrier protein + KDO(2)-lipid (A) | cytosol | 2.3.1.243 | lpxM | -
Heptosyltransferase I (LPS core synthesis) | ADP-L-glycero-D-manno-heptose + KDO(2)-lipid (A) -> ADP + H+ + Heptosyl-kdo2-lipidA | cytosol | 2.4 | - | -
Heptosyltransferase II (LPS core synthesis) | ADP-L-glycero-D-manno-heptose + Heptosyl-kdo2-lipidA -> ADP + H+ + Heptosyl-heptosyl-kdo2-lipidA | cytosol | 2 | ABD043_RS05985 or rfaF | -
LPS heptose kinase I (LPS core synthesis) | ATP + Heptosyl-heptosyl-kdo2-lipidA -> ADP + H+ + Phospho-heptosyl-heptosyl-kdo2-lipidA | cytosol | - | - | -
Heptosyltransferase III (LPS core synthesis) | ADP-L-glycero-D-manno-heptose + Phospho-heptosyl-heptosyl-kdo2-lipidA -> ADP + H+ + Heptosyl-phospho-heptosyl-heptosyl-kdo2-lipidA | cytosol | - | rfaQ | -
LPS heptose kinase II (LPS core synthesis) | ATP + Heptosyl-phospho-heptosyl-heptosyl-kdo2-lipidA -> ADP + H+ + Phospho-heptosyl-phospho-heptosyl-heptosyl-kdo2-lipidA | cytosol | - | - | -
3-deoxy-D-manno-octulosonic acid transferase III (LPS core biosynthesis) | CMP-3-deoxy-D-manno-octulosonate + Phospho-heptosyl-phospho-heptosyl-heptosyl-kdo2-lipidA -> CMP + H+ + Kdo-phospho-heptosyl-phospho-heptosyl-heptosyl-kdo2-lipidA | cytosol | - | - | -
Rhamnosyltransferase I (LPS core biosynthesis) | DTDP-L-rhamnose + Kdo-phospho-heptosyl-phospho-heptosyl-heptosyl-kdo2-lipidA -> DTDP + H+ + Inner core oligosaccharide lipid A (E coli) | cytosol | - | - | -
Glucosyltransferase I (LPS core synthesis) | Inner core oligosaccharide lipid A (E coli) + UDPglucose -> Glucosyl-inner core oligosaccharide lipid A + H+ + UDP | cytosol | - | ABD043_RS17460 | -
Galactosyltransferase I (LPS core synthesis) | Glucosyl-inner core oligosaccharide lipid A + UDPglucose -> Galactosyl-glucosyl-inner core oligosaccharide lipid A + H+ + UDP | cytosol | - | ABD043_RS17465 | -
Glucosyltransferase II (LPS core synthesis) | Galactosyl-glucosyl-inner core oligosaccharide lipid A + UDPglucose -> Glucosyl-galactosyl-glucosyl-inner core oligosaccharide lipid A + H+ + UDP | cytosol | - | - | -
Glucosyltransferase III (LPS core synthesis) | Glucosyl-galactosyl-glucosyl-inner core oligosaccharide lipid A + UDPglucose -> Glucosyl-glucosyl-galactosyl-glucosyl-inner core oligosaccharide lipid A + H+ + UDP | cytosol | - | - | -
Heptosyltransferase IV (LPS core synthesis) | ADP-L-glycero-D-manno-heptose + Glucosyl-glucosyl-galactosyl-glucosyl-inner core oligosaccharide lipid A -> ADP + Core oligosaccharide lipid A + H+ | cytosol | 2.4.1.56 | - | -
Core oligosaccharide lipid A transport via ABC system (periplasm) | ATP [cytosol] + Core oligosaccharide lipid A [cytosol] + H2O [cytosol] -> ADP [cytosol] + H+ [cytosol] + Phosphate [cytosol] + Core oligosaccharide lipid A [periplasm] | several | - | ABD043_RS09545 | -
Core oligosaccharide lipid A transport via ABC system (periplasm to extracellular) | ATP [cytosol] + H2O [cytosol] + Core oligosaccharide lipid A [periplasm] -> ADP [cytosol] + H+ [cytosol] + Phosphate [cytosol] + Core oligosaccharide lipid A [extracellular space] | several | - | lptF and lptG and lptB and lptA and lptC | -
Core oligosaccharide lipid A:hexadecanoate transferase (n-C16:0) (extracellular membrane) | Core oligosaccharide lipid A + H+ + Hexadecanoate (n-C16:0) -> H2O + Hepta-acylated core oligosaccharide lipid A (E. coli) | extracellular space | - | pagP | -
Lipid A transport via ABC system (periplasm) | ATP [cytosol] + H2O [cytosol] + KDO(2)-lipid (A) [cytosol] -> ADP [cytosol] + H+ [cytosol] + Phosphate [cytosol] + KDO(2)-lipid (A) [periplasm] | several | - | ABD043_RS09545 | -
Lipid A transport via ABC system (periplasm to extracellular) | ATP [cytosol] + H2O [cytosol] + KDO(2)-lipid (A) [periplasm] -> ADP [cytosol] + H+ [cytosol] + Phosphate [cytosol] + KDO(2)-lipid (A) [extracellular space] | several | - | lptF and lptG and lptB and lptA and lptC | -
Lipid A:hexadecanoate transferase (n-C16:0) (extracellular membrane) | H+ + Hexadecanoate (n-C16:0) + KDO(2)-lipid (A) -> H2O + Hepta-acylated KDO(2)-lipid (A) | extracellular space | - | pagP | -
Phosphoethanolamine transferase (c-C16:1) | KDO(2)-lipid (A) + Phosphatidylethanolamine (dihexadec-9enoyl, n-C16:1) -> 1,2-Diacyl-sn-glycerol (dihexadec-9-enoyl, n-C16:1) + Phosphoethanolamine KDO(2)-lipid (A) | periplasm | - | ABD043_RS17490 | -
Phosphoethanolamine lipid A transport via ABC system (periplasm to extracellular) | ATP [cytosol] + H2O [cytosol] + Phosphoethanolamine KDO(2)-lipid (A) [periplasm] -> ADP [cytosol] + H+ [cytosol] + Phosphate [cytosol] + Phosphoethanolamine KDO(2)-lipid (A) [extracellular space] | several | - | lptF and lptG and lptB and lptA and lptC | -
Endotoxin Synthesis (palmitoleoyl ACP) | Cis-hexadec-9-enoyl-[acyl-carrier protein] (n-C16:1) + KDO(2)-lipid IV(A) -> Acyl carrier protein + KDO(2)-lipid IV(A) with palmitoleoyl | cytosol | - | lpxL | -
Endotoxin Synthesis (myristoyl transferase) | KDO(2)-lipid IV(A) with palmitoleoyl + Myristoyl-ACP (n-C14:0ACP) -> Acyl carrier protein + Cold adapted KDO(2)-lipid (A) | cytosol | - | lpxM | -
Lipid (cold) A transport via ABC system (periplasm) | ATP [cytosol] + H2O [cytosol] + Cold adapted KDO(2)-lipid (A) [cytosol] -> ADP [cytosol] + H+ [cytosol] + Phosphate [cytosol] + Cold adapted KDO(2)-lipid (A) [periplasm] | several | - | ABD043_RS09545 | -
Cold lipid A transport via ABC system (periplasm to extracellular) | ATP [cytosol] + H2O [cytosol] + Cold adapted KDO(2)-lipid (A) [periplasm] -> ADP [cytosol] + H+ [cytosol] + Phosphate [cytosol] + Cold adapted KDO(2)-lipid (A) [extracellular space] | several | - | lptF and lptG and lptB and lptA and lptC | -
Sedoheptulose 7-phosphate isomerase | Sedoheptulose 7-phosphate -> D-Glycero-D-manno-heptose 7-phosphate | cytosol | 5.3.1.28 | diaA or lpcA or ABD043_RS15195 | -
D-glycero-D-manno-heptose 7-phosphate kinase | ATP + D-Glycero-D-manno-heptose 7-phosphate -> ADP + D-Glycero-D-manno-heptose 1,7-bisphosphate + H+ | cytosol | - | hldE | -
D-glycero-D-manno-heptose 1,7-bisphosphate phosphatase | D-Glycero-D-manno-heptose 1,7-bisphosphate + H2O -> D-Glycero-D-manno-heptose 1-phosphate + Phosphate | cytosol | - | gmhB | -
D-glycero-D-manno-hepose 1-phosphate adenyltransferase | ATP + D-Glycero-D-manno-heptose 1-phosphate + H+ -> ADP-D-glycero-D-manno-heptose + Diphosphate | cytosol | 2.7.7.70 | hldE | -
ADP-D-glycero-D-manno-heptose epimerase | ADP-D-glycero-D-manno-heptose -> ADP-L-glycero-D-manno-heptose | cytosol | 5.1.3.20 | rfaD | -
UDP-glucuronate C-4'' decarboxylase | NAD+ + UDP-D-glucuronate -> CO2 + NADH + UDP-4-keto-pyranose | cytosol | 1.1.1.305 | arnA | -
UDP-4''-ketopentose:UDP-4-amino-4-deoxy-L-arabinose aminotransferase | L-Glutamate + UDP-4-keto-pyranose <-> 2-Oxoglutarate + Uridine 5''-diphospho-{beta}-4-deoxy-4-amino-L-arabinose | cytosol | 2.6.1.87 | - | -
UDP-L-Ara4N formyltransferase | 10-Formyltetrahydrofolate + Uridine 5''-diphospho-{beta}-4-deoxy-4-amino-L-arabinose -> H+ + 5,6,7,8-Tetrahydrofolate + Uridine 5''-diphospho-{beta}-4-deoxy-4-formamido-L-arabinose | cytosol | 2.1.2.13 | arnA | -

Genes: lptF, lptG, lptB, lptA, lptC, rfaD, ABD043_RS09545, ABD043_RS07715, wzyE, wzzE, wzxE, ABD043_RS06950, lpxM, lpxL, ABD043_RS17465, ABD043_RS17460, hldE, gmhB, ABD043_RS05985, rfaF, rfaQ, kdsB, kdsC, kdsA, arnT, pagP, lpxB, waaA, ABD043_RS17490, diaA, lpcA, ABD043_RS15195, lpxK, lpxD, lpxA, ABD043_RS12240, arnA, lpxC, WP_067363123.1, arnE, arnD, ushA

Subsystem: Lipopolysaccharide Biosynthesis / Recycling